NAD(+) biosynthesis in Microbacter margulisiae

Class: Cofactor biosynthesis. Proteins placed by automatic annotation (unreviewed entries).

Sub-pathway: iminoaspartate from L-aspartate (oxidase route)
Step 1 of 1: L-aspartate oxidase (EC 1.4.3.16). Genes: FHX64_001274 (A0A7W5DQI4)
  L-aspartate + O2 = iminosuccinate + H2O2 [RHEA:25876]

Sub-pathway: nicotinate D-ribonucleotide from nicotinate
Step 1 of 1: nicotinate phosphoribosyltransferase (EC 6.3.4.21). Genes: FHX64_001752 (A0A7W5DR61)
  5-phospho-alpha-D-ribose 1-diphosphate + nicotinate + ATP + H2O = nicotinate beta-D-ribonucleotide + ADP + phosphate + diphosphate [RHEA:36163]

Sub-pathway: quinolinate from iminoaspartate
Step 1 of 1: quinolinate synthase (EC 2.5.1.72). Genes: nadA (FHX64_002876, A0A7W5DU02)
  iminosuccinate + dihydroxyacetone phosphate = quinolinate + phosphate + 2 H2O + H(+) [RHEA:25888]

Sub-pathway: nicotinate D-ribonucleotide from quinolinate
Step 1 of 1: nicotinate-nucleotide diphosphorylase (carboxylating) (EC 2.4.2.19). Genes: FHX64_001492 (A0A7W5DRP2)
  nicotinate beta-D-ribonucleotide + CO2 + diphosphate = quinolinate + 5-phospho-alpha-D-ribose 1-diphosphate + 2 H(+) [RHEA:12733]

Sub-pathway: deamido-NAD(+) from nicotinate D-ribonucleotide
Step 1 of 1: nicotinate-nucleotide adenylyltransferase (EC 2.7.7.18). Genes: nadD (FHX64_000025, A0A7W5DMW9)
  nicotinate beta-D-ribonucleotide + ATP + H(+) = deamido-NAD(+) + diphosphate [RHEA:22860]

Sub-pathway: NAD(+) from deamido-NAD(+) (L-Gln route)
Step 1 of 1: NAD(+) synthase (glutamine-hydrolyzing) (EC 6.3.5.1). Genes: nadE (FHX64_000209, A0A7W5DNJ0)
  deamido-NAD(+) + L-glutamine + ATP + H2O = L-glutamate + AMP + diphosphate + NAD(+) + H(+) [RHEA:24384]
